Folate biosynthesis in Marivivens JLT3646

Genome GCF_001908835.1 (Alphaproteobacteria); 5 of 9 orthologous groups present.

- FolE2, GTP cyclohydrolase II (COG1469; EC 3.5.4.16): BSK21_RS09840 (WP_067551638.1, 366 aa)
- FolB, Dihydroneopterin aldolase (COG1539; EC 4.1.2.25): BSK21_RS09795 (WP_067551013.1, 306 aa)
- FolK, 7,8-dihydro-6-hydroxymethylpterin-pyrophosphokinase (COG0801; EC 2.7.6.3): BSK21_RS00940 (WP_156529539.1, 187 aa)
- FolP, Dihydropteroate synthase (COG0294; EC 2.5.1.15): BSK21_RS09790 (WP_074039018.1, 334 aa)
- FolC, Folylpolyglutamate synthase/Dihydrofolate synthase (COG0285; EC 6.3.2.12;EC 6.3.2.17): BSK21_RS12840 (WP_067547217.1, 425 aa)
Not found in this genome: FolE (COG0302), NIF3 (COG0327), PhoA (COG1785), FolA (COG0262)
